Purine metabolism - Moritella viscosa
KEGG pathway mvs00230
Organism: Moritella viscosa (Prokaryotes > Bacteria > other Gammaproteobacteria > Moritella)
The steps and any description are KEGG's general ones. This genome's genes are matched to them by orthology.
Class: Metabolism > Nucleotide metabolism

## Adenine ribonucleotide degradation, AMP => Urate (module M00958, complete in this genome)
(1) AMP => IMP. Reaction R00181. No gene is listed for this step.
(2) IMP => Inosine. IMP + H2O <=> Inosine + Orthophosphate (R01126, EC 3.1.3.5). Catalysed by 5'-nucleotidase: MVIS_2216; 5'/3'-nucleotidase: MVIS_2162; 5'-nucleotidase / UDP-sugar diphosphatase: nutA (MVIS_3717), nutA (MVIS_3721).
(3) From the substrate of step 1: AMP => Adenosine. AMP + H2O <=> Adenosine + Orthophosphate (R00183, EC 3.1.3.5). Catalysed by 5'-nucleotidase: MVIS_2216; 5'/3'-nucleotidase: MVIS_2162; 5'-nucleotidase / UDP-sugar diphosphatase: nutA.
(4) Adenosine => Inosine. Adenosine + H2O <=> Inosine + Ammonia (R01560, EC 3.5.4.4). Catalysed by adenosine deaminase: add (MVIS_2960); purine-nucleoside/S-methyl-5'-thioadenosine phosphorylase / adenosine deaminase: MVIS_3925.
(5) Inosine <=> Hypoxanthine. Inosine + Orthophosphate <=> Hypoxanthine + alpha-D-Ribose 1-phosphate (R01863, EC 2.4.2.1). Catalysed by purine-nucleoside phosphorylase: deoD (MVIS_3800); purine-nucleoside/S-methyl-5'-thioadenosine phosphorylase / adenosine deaminase: MVIS_3925; purine/pyrimidine-nucleoside phosphorylase: MVIS_2547.
(6) Hypoxanthine => Xanthine. Hypoxanthine + NAD+ + H2O <=> Xanthine + NADH + H+ (R01768, EC 1.17.1.4). Catalysed by xanthine dehydrogenase small subunit: MVIS_1309; xanthine dehydrogenase large subunit: MVIS_1310.
(7) Xanthine => Urate. Xanthine + NAD+ + H2O <=> Urate + NADH + H+ (R02103, EC 1.17.1.4). Catalysed by xanthine dehydrogenase small subunit: MVIS_1309; xanthine dehydrogenase large subunit: MVIS_1310.

## Guanine ribonucleotide biosynthesis, IMP => GDP,GTP (module M00050, complete in this genome)
(1) IMP => Xanthosine 5'-phosphate. IMP + NAD+ + H2O <=> Xanthosine 5'-phosphate + NADH + H+ (R01130, EC 1.1.1.205). Catalysed by IMP dehydrogenase: guaB (MVIS_0738).
(2) Xanthosine 5'-phosphate => GMP. ATP + Xanthosine 5'-phosphate + Ammonia <=> AMP + Diphosphate + GMP (R01230, EC 6.3.5.2). Catalysed by GMP synthase (glutamine-hydrolysing): guaA (MVIS_0739), MVIS_0917. Alternatively: ATP + Xanthosine 5'-phosphate + L-Glutamine + H2O <=> AMP + Diphosphate + GMP + L-Glutamate (R01231, EC 6.3.5.2). Catalysed by GMP synthase (glutamine-hydrolysing): guaA, MVIS_0917.
(3) GMP <=> GDP. ATP + GMP <=> ADP + GDP (R00332, EC 2.7.4.8). Catalysed by guanylate kinase: gmk (MVIS_0106).
(4) GDP <=> GTP. ATP + GDP <=> ADP + GTP (R00330, EC 2.7.4.6). Catalysed by nucleoside-diphosphate kinase: ndk (MVIS_0665).

## Adenine ribonucleotide biosynthesis, IMP => ADP,ATP (module M00049, complete in this genome)
(1) IMP => N6-(1,2-Dicarboxyethyl)-AMP. GTP + IMP + L-Aspartate <=> GDP + Orthophosphate + N6-(1,2-Dicarboxyethyl)-AMP (R01135, EC 6.3.4.4). Catalysed by adenylosuccinate synthase: purA (MVIS_0507).
(2) N6-(1,2-Dicarboxyethyl)-AMP => AMP. N6-(1,2-Dicarboxyethyl)-AMP <=> Fumarate + AMP (R01083, EC 4.3.2.2). Catalysed by adenylosuccinate lyase: purB (MVIS_3275).
(3) AMP <=> ADP. ATP + AMP <=> 2 ADP (R00127, EC 2.7.4.3). Catalysed by adenylate kinase: adk (MVIS_1607).
(4) ADP <=> ATP. ATP + NDP <=> ADP + Nucleoside triphosphate (R00331, EC 2.7.4.6). Catalysed by nucleoside-diphosphate kinase: ndk.

## Deoxyribonucleotide biosynthesis, ADP/GDP/CDP/UDP => dATP/dGTP/dCTP/dUTP (module M00053, complete in this genome)
(1) ADP => dADP. dADP + Thioredoxin disulfide + H2O <=> Thioredoxin + ADP (R02017, EC 1.17.4.1). Catalysed by ribonucleoside-diphosphate reductase alpha chain: nrdA (MVIS_2644); ribonucleoside-diphosphate reductase beta chain: nrdB (MVIS_2645).
(2) dADP <=> dATP. ATP + dADP <=> ADP + dATP (R01137, EC 2.7.4.6). Catalysed by nucleoside-diphosphate kinase: ndk.
(3) New starting compound: GDP => dGDP. dGDP + Thioredoxin disulfide + H2O <=> GDP + Thioredoxin (R02019, EC 1.17.4.1). Catalysed by ribonucleoside-diphosphate reductase alpha chain: nrdA; ribonucleoside-diphosphate reductase beta chain: nrdB.
(4) dGDP <=> dGTP. ATP + dGDP <=> ADP + dGTP (R01857, EC 2.7.4.6). Catalysed by nucleoside-diphosphate kinase: ndk.
(5) New starting compound: CDP => dCDP. dCDP + Thioredoxin disulfide + H2O <=> Thioredoxin + CDP (R02024, EC 1.17.4.1). Catalysed by ribonucleoside-diphosphate reductase alpha chain: nrdA; ribonucleoside-diphosphate reductase beta chain: nrdB.
(6) dCDP => dCTP. ATP + dCDP <=> ADP + dCTP (R02326, EC 2.7.4.6). Catalysed by nucleoside-diphosphate kinase: ndk.
(7) New starting compound: UDP => dUDP. dUDP + Thioredoxin disulfide + H2O <=> Thioredoxin + UDP (R02018, EC 1.17.4.1). Catalysed by ribonucleoside-diphosphate reductase alpha chain: nrdA; ribonucleoside-diphosphate reductase beta chain: nrdB.
(8) dUDP => dUTP. ATP + dUDP <=> ADP + dUTP (R02331, EC 2.7.4.6). Catalysed by nucleoside-diphosphate kinase: ndk.

## Guanine ribonucleotide degradation, GMP => Urate (module M00959, complete in this genome)
(1) GMP => Guanosine. GMP + H2O <=> Guanosine + Orthophosphate (R01227, EC 3.1.3.5). Catalysed by 5'-nucleotidase: MVIS_2216; 5'/3'-nucleotidase: MVIS_2162; 5'-nucleotidase / UDP-sugar diphosphatase: nutA.
(2) Guanosine <=> Guanine. Guanosine + Orthophosphate <=> Guanine + alpha-D-Ribose 1-phosphate (R02147, EC 2.4.2.1). Catalysed by purine-nucleoside phosphorylase: deoD; purine-nucleoside/S-methyl-5'-thioadenosine phosphorylase / adenosine deaminase: MVIS_3925; purine/pyrimidine-nucleoside phosphorylase: MVIS_2547.
(3) Guanine => Xanthine. Guanine + H2O <=> Xanthine + Ammonia (R01676, EC 3.5.4.3). Catalysed by guanine deaminase: guaD (MVIS_1312).
(4) Xanthine => Urate. Reaction R02103 (MVIS_1309, MVIS_1310), as in step 7 of module M00958.

## De novo purine biosynthesis, PRPP + glutamine => IMP (module M00048, partly present)
(1) 5-Phospho-alpha-D-ribose 1-diphosphate + L-Glutamine => 5-Phosphoribosylamine. 5-Phosphoribosylamine + Diphosphate + L-Glutamate <=> L-Glutamine + 5-Phospho-alpha-D-ribose 1-diphosphate + H2O (R01072, EC 2.4.2.14). Catalysed by amidophosphoribosyltransferase: purF (MVIS_3042).
(2) 5-Phosphoribosylamine => 5'-Phosphoribosylglycinamide. ATP + 5-Phosphoribosylamine + Glycine <=> ADP + Orthophosphate + 5'-Phosphoribosylglycinamide (R04144, EC 6.3.4.13). Catalysed by phosphoribosylamine---glycine ligase: purD (MVIS_0492).
(3) 5'-Phosphoribosylglycinamide => 5'-Phosphoribosyl-N-formylglycinamide. 10-Formyltetrahydrofolate + 5'-Phosphoribosylglycinamide <=> Tetrahydrofolate + 5'-Phosphoribosyl-N-formylglycinamide (R04325, EC 2.1.2.2). Catalysed by phosphoribosylglycinamide formyltransferase 1: purN (MVIS_0703). Alternatively: Formate + ATP + 5'-Phosphoribosylglycinamide <=> ADP + Orthophosphate + 5'-Phosphoribosyl-N-formylglycinamide (R06974, EC 6.3.1.21). Catalysed by phosphoribosylglycinamide formyltransferase 2: purT (MVIS_1906).
(4) 5'-Phosphoribosyl-N-formylglycinamide => 2-(Formamido)-N1-(5'-phosphoribosyl)acetamidine. ATP + 5'-Phosphoribosyl-N-formylglycinamide + L-Glutamine + H2O <=> ADP + Orthophosphate + 2-(Formamido)-N1-(5'-phosphoribosyl)acetamidine + L-Glutamate (R04463, EC 6.3.5.3). Catalysed by phosphoribosylformylglycinamidine synthase: purL (MVIS_0824).
(5) 2-(Formamido)-N1-(5'-phosphoribosyl)acetamidine => Aminoimidazole ribotide. ATP + 2-(Formamido)-N1-(5'-phosphoribosyl)acetamidine <=> ADP + Orthophosphate + Aminoimidazole ribotide (R04208, EC 6.3.3.1). Catalysed by phosphoribosylformylglycinamidine cyclo-ligase: purM (MVIS_0704).
(6) Aminoimidazole ribotide => 5-Carboxyamino-1-(5-phospho-D-ribosyl)imidazole. Reaction R07404. No gene is listed for this step.
(7) 5-Carboxyamino-1-(5-phospho-D-ribosyl)imidazole <=> 1-(5-Phospho-D-ribosyl)-5-amino-4-imidazolecarboxylate (R07405, EC 5.4.99.18). Catalysed by 5-(carboxyamino)imidazole ribonucleotide mutase: MVIS_4332.
(8) 1-(5-Phospho-D-ribosyl)-5-amino-4-imidazolecarboxylate <=> 1-(5'-Phosphoribosyl)-5-amino-4-(N-succinocarboxamide)-imidazole. ATP + 1-(5-Phospho-D-ribosyl)-5-amino-4-imidazolecarboxylate + L-Aspartate <=> ADP + Orthophosphate + 1-(5'-Phosphoribosyl)-5-amino-4-(N-succinocarboxamide)-imidazole (R04591, EC 6.3.2.6). Catalysed by phosphoribosylaminoimidazole-succinocarboxamide synthase: purC (MVIS_2276).
(9) 1-(5'-Phosphoribosyl)-5-amino-4-(N-succinocarboxamide)-imidazole <=> 1-(5'-Phosphoribosyl)-5-amino-4-imidazolecarboxamide. 1-(5'-Phosphoribosyl)-5-amino-4-(N-succinocarboxamide)-imidazole <=> Fumarate + 1-(5'-Phosphoribosyl)-5-amino-4-imidazolecarboxamide (R04559, EC 4.3.2.2). Catalysed by adenylosuccinate lyase: purB.
(10) 1-(5'-Phosphoribosyl)-5-amino-4-imidazolecarboxamide => 1-(5'-Phosphoribosyl)-5-formamido-4-imidazolecarboxamide. 10-Formyltetrahydrofolate + 1-(5'-Phosphoribosyl)-5-amino-4-imidazolecarboxamide <=> Tetrahydrofolate + 1-(5'-Phosphoribosyl)-5-formamido-4-imidazolecarboxamide (R04560, EC 2.1.2.3). Catalysed by phosphoribosylaminoimidazolecarboxamide formyltransferase / IMP cyclohydrolase: purH (MVIS_0493).
(11) 1-(5'-Phosphoribosyl)-5-formamido-4-imidazolecarboxamide <=> IMP. IMP + H2O <=> 1-(5'-Phosphoribosyl)-5-formamido-4-imidazolecarboxamide (R01127, EC 3.5.4.10). Catalysed by phosphoribosylaminoimidazolecarboxamide formyltransferase / IMP cyclohydrolase: purH.

## Purine degradation, xanthine => urea (module M00546, partly present)
(1) Xanthine => Urate. Reaction R02103 (MVIS_1309, MVIS_1310), as in step 7 of module M00958.
(2) Urate => 5-Hydroxyisourate. Reaction R02106 or R09514. No gene is listed for this step.
(3) 5-Hydroxyisourate => 5-Hydroxy-2-oxo-4-ureido-2,5-dihydro-1H-imidazole-5-carboxylate. 5-Hydroxyisourate + H2O <=> 5-Hydroxy-2-oxo-4-ureido-2,5-dihydro-1H-imidazole-5-carboxylate (R06601, EC 3.5.2.17). Catalysed by 5-hydroxyisourate hydrolase: MVIS_1327.
(4) 5-Hydroxy-2-oxo-4-ureido-2,5-dihydro-1H-imidazole-5-carboxylate => (S)-Allantoin. 5-Hydroxy-2-oxo-4-ureido-2,5-dihydro-1H-imidazole-5-carboxylate <=> (S)-Allantoin + CO2 (R06604, EC 4.1.1.97). Catalysed by 2-oxo-4-hydroxy-4-carboxy-5-ureidoimidazoline decarboxylase: MVIS_1325.
(5) (S)-Allantoin <=> Allantoate. (S)-Allantoin + H2O <=> Allantoate (R02425, EC 3.5.2.5). Catalysed by allantoinase: MVIS_1326.
(6) Allantoate <=> Urea. Allantoate + H2O <=> (S)-Ureidoglycolate + Urea (R02422, EC 3.5.3.4). Catalysed by allantoicase: MVIS_1324.

## Further reactions
D-Ribose 5-phosphate => 5-Phospho-alpha-D-ribose 1-diphosphate. ATP + D-Ribose 5-phosphate <=> AMP + 5-Phospho-alpha-D-ribose 1-diphosphate (R01049, EC 2.7.6.1). Catalysed by ribose-phosphate pyrophosphokinase: prs (MVIS_3882).
1-(5'-Phosphoribosyl)-5-amino-4-imidazolecarboxamide <=> 5-Amino-4-imidazolecarboxyamide. 1-(5'-Phosphoribosyl)-5-amino-4-imidazolecarboxamide + Diphosphate <=> 5-Amino-4-imidazolecarboxyamide + 5-Phospho-alpha-D-ribose 1-diphosphate (R04378, EC 2.4.2.7). Catalysed by adenine phosphoribosyltransferase: apt (MVIS_2867).
AMP => Adenine. AMP + H2O <=> Adenine + D-Ribose 5-phosphate (R00182, EC 3.2.2.4). Catalysed by pyrimidine/purine-5'-nucleotide nucleosidase: MVIS_3868.
Adenine => Hypoxanthine. Adenine + H2O <=> Hypoxanthine + Ammonia (R01244, EC 3.5.4.2). Catalysed by adenine deaminase: add (MVIS_2187).
Hypoxanthine => IMP. IMP + Diphosphate <=> Hypoxanthine + 5-Phospho-alpha-D-ribose 1-diphosphate (R01132, EC 2.4.2.8). Catalysed by hypoxanthine phosphoribosyltransferase: hpt (MVIS_3791).
Adenine <=> Deoxyadenosine. Deoxyadenosine + Orthophosphate <=> Adenine + 2-Deoxy-D-ribose 1-phosphate (R02557, EC 2.4.2.1). Catalysed by purine-nucleoside phosphorylase: deoD.
dAMP <=> dADP. ATP + dAMP <=> ADP + dADP (R01547, EC 2.7.4.3). Catalysed by adenylate kinase: adk.
dAMP <=> Deoxyadenosine. dAMP + H2O <=> Deoxyadenosine + Orthophosphate (R02088, EC 3.1.3.5, 3.1.3.89). Catalysed by 5'-nucleotidase: MVIS_2216; 5'/3'-nucleotidase: MVIS_2162; 5'-deoxynucleotidase: MVIS_3399; 5'-nucleotidase / UDP-sugar diphosphatase: nutA.
Deoxyadenosine => Deoxyinosine. Deoxyadenosine + H2O <=> Deoxyinosine + Ammonia (R02556, EC 3.5.4.4). Catalysed by adenosine deaminase: add.
Deoxyinosine <=> Hypoxanthine. Deoxyinosine + Orthophosphate <=> Hypoxanthine + 2-Deoxy-D-ribose 1-phosphate (R02748, EC 2.4.2.1). Catalysed by purine-nucleoside phosphorylase: deoD.
AMP <=> Adenine. AMP + Diphosphate <=> Adenine + 5-Phospho-alpha-D-ribose 1-diphosphate (R00190, EC 2.4.2.7). Catalysed by adenine phosphoribosyltransferase: apt.
Inosine <=> IMP. ATP + Inosine <=> ADP + IMP (R01131, EC 2.7.1.73). Catalysed by inosine kinase: gsk (MVIS_1631).
Adenosine <=> Adenine. Adenosine + Orthophosphate <=> Adenine + alpha-D-Ribose 1-phosphate (R01561, EC 2.4.2.1). Catalysed by purine-nucleoside phosphorylase: deoD; purine-nucleoside/S-methyl-5'-thioadenosine phosphorylase / adenosine deaminase: MVIS_3925; purine/pyrimidine-nucleoside phosphorylase: MVIS_2547.
Xanthine => Xanthosine 5'-phosphate. Xanthosine 5'-phosphate + Diphosphate <=> Xanthine + 5-Phospho-alpha-D-ribose 1-diphosphate (R02142, EC 2.4.2.22, 2.4.2.8). Catalysed by hypoxanthine phosphoribosyltransferase: hpt; xanthine phosphoribosyltransferase: gpt (MVIS_0571); xanthine phosphoribosyltransferase: xpt (MVIS_1124).
Xanthosine 5'-phosphate => Xanthosine. Xanthosine 5'-phosphate + H2O <=> Xanthosine + Orthophosphate (R02719, EC 3.1.3.5). Catalysed by 5'-nucleotidase: MVIS_2216; 5'/3'-nucleotidase: MVIS_2162; 5'-nucleotidase / UDP-sugar diphosphatase: nutA.
Xanthosine <=> Xanthine. Xanthosine + Orthophosphate <=> Xanthine + alpha-D-Ribose 1-phosphate (R02297, EC 2.4.2.1). Catalysed by purine-nucleoside phosphorylase: deoD; purine/pyrimidine-nucleoside phosphorylase: MVIS_2547.
(S)-Ureidoglycolate <=> Urea + Glyoxylate. (S)-Ureidoglycolate <=> Glyoxylate + Urea (R00776, EC 4.3.2.3). Catalysed by ureidoglycolate lyase: MVIS_1323.
Urea => HCO3- + Ammonia. Urea + 2 H2O <=> HCO3- + 2 Ammonia (R13420, EC 3.5.1.5). Catalysed by urease subunit alpha: ureC (MVIS_0550); urease subunit beta: ureB (MVIS_0549); urease subunit gamma: ureA (MVIS_0548).
P1,P4-Bis(5'-adenosyl)tetraphosphate => ADP. P1,P4-Bis(5'-adenosyl)tetraphosphate + H2O <=> 2 ADP (R00125, EC 3.6.1.41). Catalysed by bis(5'-nucleosyl)-tetraphosphatase (symmetrical): apaH (MVIS_3824).
ATP => AMP. ATP + H2O <=> AMP + Diphosphate (R00087, EC 3.6.1.9). Catalysed by nucleoside triphosphate diphosphatase: mazG (MVIS_0434).
ATP => 3',5'-Cyclic AMP. ATP <=> 3',5'-Cyclic AMP + Diphosphate (R00089, EC 4.6.1.1). Catalysed by adenylate cyclase, class 1: cya (MVIS_0050).
3',5'-Cyclic AMP => AMP. 3',5'-Cyclic AMP + H2O <=> AMP (R00191, EC 3.1.4.53). Catalysed by 3',5'-cyclic-AMP phosphodiesterase: MVIS_4079.
ATP => dATP. ATP + Formate <=> dATP + CO2 + H2O (R11634, EC 1.1.98.6). Catalysed by ribonucleoside-triphosphate reductase (formate): nrdD (MVIS_1392).
GMP => IMP. IMP + Ammonia + NADP+ <=> GMP + NADPH + H+ (R01134, EC 1.7.1.7). Catalysed by GMP reductase: guaC (MVIS_1157).
GMP <=> Guanosine. ATP + Guanosine <=> ADP + GMP (R01228, EC 2.7.1.73). Catalysed by inosine kinase: gsk.
Guanine => GMP. GMP + Diphosphate <=> Guanine + 5-Phospho-alpha-D-ribose 1-diphosphate (R01229, EC 2.4.2.22, 2.4.2.8). Catalysed by hypoxanthine phosphoribosyltransferase: hpt; xanthine phosphoribosyltransferase: gpt; xanthine phosphoribosyltransferase: xpt.
dGTP => dGMP. dGTP + H2O <=> dGMP + Diphosphate (R01855, EC 3.6.1.-). Catalysed by XTP/dITP diphosphohydrolase: rdgB (MVIS_4101).
dGMP <=> Deoxyguanosine. dGMP + H2O <=> Deoxyguanosine + Orthophosphate (R01968, EC 3.1.3.5, 3.1.3.89). Catalysed by 5'-nucleotidase: MVIS_2216; 5'/3'-nucleotidase: MVIS_2162; 5'-deoxynucleotidase: MVIS_3399; 5'-nucleotidase / UDP-sugar diphosphatase: nutA.
dGMP <=> dGDP. ATP + dGMP <=> ADP + dGDP (R02090, EC 2.7.4.8). Catalysed by guanylate kinase: gmk.
N6-Succino-2-amino-2'-deoxyadenylate => dZMP. N6-Succino-2-amino-2'-deoxyadenylate <=> dZMP + Fumarate (R12851, EC 4.3.2.2). Catalysed by adenylosuccinate lyase: purB.
dZMP => dZDP. dZMP + ATP <=> dZDP + ADP (R12852, EC 2.7.4.8). Catalysed by guanylate kinase: gmk.
dZDP => dZTP. dZDP + ATP <=> dZTP + ADP (R12853, EC 2.7.4.6). Catalysed by nucleoside-diphosphate kinase: ndk.
Deoxyguanosine <=> Guanine. Deoxyguanosine + Orthophosphate <=> Guanine + 2-Deoxy-D-ribose 1-phosphate (R01969, EC 2.4.2.1). Catalysed by purine-nucleoside phosphorylase: deoD.
GTP => GMP. GTP + H2O <=> GMP + Diphosphate (R00426, EC 3.6.1.9). Catalysed by nucleoside triphosphate diphosphatase: mazG.
GTP => Guanosine 3'-diphosphate 5'-triphosphate. ATP + GTP <=> AMP + Guanosine 3'-diphosphate 5'-triphosphate (R00429, EC 2.7.6.5). Catalysed by GTP pyrophosphokinase: relA (MVIS_0432); GTP diphosphokinase / guanosine-3',5'-bis(diphosphate) 3'-diphosphatase: spoT (MVIS_0104); GTP pyrophosphokinase: MVIS_1230.
Guanosine 3'-diphosphate 5'-triphosphate <=> Guanosine 3',5'-bis(diphosphate). Guanosine 3'-diphosphate 5'-triphosphate + H2O <=> Guanosine 3',5'-bis(diphosphate) + Orthophosphate (R03409, EC 3.6.1.11, 3.6.1.40). Catalysed by exopolyphosphatase / guanosine-5'-triphosphate,3'-diphosphate pyrophosphatase: gppA (MVIS_0035).
Guanosine 3',5'-bis(diphosphate) <=> GDP. Guanosine 3',5'-bis(diphosphate) + H2O <=> GDP + Diphosphate (R00336, EC 3.1.7.2). Catalysed by GTP diphosphokinase / guanosine-3',5'-bis(diphosphate) 3'-diphosphatase: spoT.
GTP => 3',5'-Cyclic GMP. GTP <=> 3',5'-Cyclic GMP + Diphosphate (R00434, EC 4.6.1.1). Catalysed by adenylate cyclase, class 1: cya.
GTP => dGTP. GTP + Formate <=> dGTP + CO2 + H2O (R11633, EC 1.1.98.6). Catalysed by ribonucleoside-triphosphate reductase (formate): nrdD.
ITP => IDP. ITP + H2O <=> IDP + Orthophosphate (R00719, EC 3.6.1.73). Catalysed by inosine/xanthosine triphosphatase: MVIS_2466.
IDP <=> ITP. ATP + IDP <=> ADP + ITP (R00722, EC 2.7.4.6). Catalysed by nucleoside-diphosphate kinase: ndk.
ITP => IMP. ITP + H2O <=> IMP + Diphosphate (R00720, EC 3.6.1.66). Catalysed by XTP/dITP diphosphohydrolase: rdgB; nucleoside triphosphate diphosphatase: mazG.
ADP-ribose => D-Ribose 5-phosphate. ADP-ribose + H2O <=> AMP + D-Ribose 5-phosphate (R01054, EC 3.6.1.13, 3.6.1.-). Catalysed by ADP-ribose diphosphatase: MVIS_4080; ADP compounds hydrolase: nudE (MVIS_0275).
alpha-D-Ribose 1-phosphate <=> D-Ribose 5-phosphate (R01057, EC 5.4.2.2, 5.4.2.7). Catalysed by phosphoglucomutase: pgmA (MVIS_2243); phosphopentomutase: deoB (MVIS_3801).
XTP => Xanthosine 5'-phosphate. XTP + H2O <=> Xanthosine 5'-phosphate + Diphosphate (R02720, EC 3.6.1.66). Catalysed by XTP/dITP diphosphohydrolase: rdgB.
dIDP <=> dITP. ATP + dIDP <=> ADP + dITP (R03530, EC 2.7.4.6). Catalysed by nucleoside-diphosphate kinase: ndk.
dITP => 2'-Deoxyinosine 5'-phosphate. dITP + H2O <=> 2'-Deoxyinosine 5'-phosphate + Diphosphate (R03531, EC 3.6.1.66). Catalysed by XTP/dITP diphosphohydrolase: rdgB.
2',3'-Cyclic AMP => 3'-AMP. 2',3'-Cyclic AMP + H2O <=> 3'-AMP (R03537, EC 3.1.4.16). Catalysed by 2',3'-cyclic-nucleotide 2'-phosphodiesterase / 3'-nucleotidase: cpdB (MVIS_1556).
3'-AMP => Adenosine. 3'-AMP + H2O <=> Adenosine + Orthophosphate (R01562, EC 3.1.3.6). Catalysed by 2',3'-cyclic-nucleotide 2'-phosphodiesterase / 3'-nucleotidase: cpdB; 5'/3'-nucleotidase: MVIS_2162.
2',3'-Cyclic GMP => Guanosine 3'-phosphate. 2',3'-Cyclic GMP + H2O <=> Guanosine 3'-phosphate (R05135, EC 3.1.4.16). Catalysed by 2',3'-cyclic-nucleotide 2'-phosphodiesterase / 3'-nucleotidase: cpdB.
Guanosine 3'-phosphate => Guanosine. Guanosine 3'-phosphate + H2O <=> Guanosine + Orthophosphate (R02148, EC 3.1.3.6). Catalysed by 2',3'-cyclic-nucleotide 2'-phosphodiesterase / 3'-nucleotidase: cpdB; 5'/3'-nucleotidase: MVIS_2162.
Sulfate => Adenylyl sulfate. ATP + Sulfate <=> Diphosphate + Adenylyl sulfate (R00529, EC 2.7.7.4). Catalysed by sulfate adenylyltransferase subunit 1: cysN (MVIS_0614); sulfate adenylyltransferase subunit 2: cysD (MVIS_0613).
Adenylyl sulfate => 3'-Phosphoadenylyl sulfate. ATP + Adenylyl sulfate <=> ADP + 3'-Phosphoadenylyl sulfate (R00509, EC 2.7.1.25). Catalysed by adenylylsulfate kinase: cysC (MVIS_0616).

## Modules complete in this genome
Adenine ribonucleotide biosynthesis, IMP => ADP,ATP (M00049)
Guanine ribonucleotide biosynthesis, IMP => GDP,GTP (M00050)
Deoxyribonucleotide biosynthesis, ADP/GDP/CDP/UDP => dATP/dGTP/dCTP/dUTP (M00053)
PRPP biosynthesis, ribose-5P => PRPP (M00005)
Guanine ribonucleotide degradation, GMP => Urate (M00959)
Adenine ribonucleotide degradation, AMP => Urate (M00958)
